# Solute transport > carrier-mediated transport > APC superfamily > NCS-2 family > purine transporter (AZG)

Organism: Arabidopsis thaliana
Source: MapMan bin assignment (PLAZA 5.0)

Genes assigned to this bin (2):
- AZG2 (Xanthine/uracil permease family protein)
- AZG1 (AZA-guanine resistant1)

Identifier: 24.2.3.3.1
Parent bin: Solute transport > carrier-mediated transport > APC superfamily > NCS-2 family
